One subsystem of EMBL GEMs Colwellia mytili KCTC 52417, a genome-scale metabolic model of Colwellia mytili KCTC 52417: 27 reactions and 21 genes.
The model file names no subsystems; reactions are grouped by the subsystem or pathway that their identifiers have in BiGG, VMH, KEGG or MetaCyc, so a group may be only a fragment of its pathway.

1. Acetaldehyde reversible transport
   Acetaldehyde [extracellular space] ⇌ Acetaldehyde [cytosol]
   Genes: none (spontaneous)

2. L alanine reversible transport via proton symport
   L-Alanine [extracellular space] + H+ [extracellular space] ⇌ L-Alanine [cytosol] + H+ [cytosol]
   Genes: WP_085296852.1 or WP_085297332.1 or WP_085299917.1

3. Alanine-Sodium symporter
   L-Alanine [extracellular space] + Sodium [extracellular space] → L-Alanine [cytosol] + Sodium [cytosol]
   Genes: WP_085299509.1

4. Benzoate transport (diffusion)
   Benzoate [extracellular space] ⇌ Benzoate [cytosol]
   Genes: none (spontaneous)

5. Choline transport via proton symport
   Choline [extracellular space] + H+ [extracellular space] ⇌ Choline [cytosol] + H+ [cytosol]
   Genes: WP_085296758.1

6. CO2 transporter via diffusion
   CO2 [extracellular space] ⇌ CO2 [cytosol]
   Genes: none (spontaneous)

7. Deoxyadenosine transport in via proton symport
   Deoxyadenosine [extracellular space] + H+ [extracellular space] → Deoxyadenosine [cytosol] + H+ [cytosol]
   Genes: WP_085297251.1

8. Deoxycytidine transport in via proton symport
   Deoxycytidine [extracellular space] + H+ [extracellular space] → Deoxycytidine [cytosol] + H+ [cytosol]
   Genes: WP_085297251.1

9. Deoxyuridine transport in via proton symport
   Deoxyuridine [extracellular space] + H+ [extracellular space] → Deoxyuridine [cytosol] + H+ [cytosol]
   Genes: WP_085297251.1

10. Ethanolamine transport via diffusion  extracellular
   Ethanolamine [extracellular space] ⇌ Ethanolamine [cytosol]

11. D-glucose transport in via proton symport
   D-Glucose [extracellular space] + H+ [extracellular space] → D-Glucose [cytosol] + H+ [cytosol]
   Genes: WP_085300580.1

12. Glycine reversible transport via proton symport
   Glycine [extracellular space] + H+ [extracellular space] ⇌ Glycine [cytosol] + H+ [cytosol]
   Genes: WP_085299917.1

13. H2O transport via diffusion
   H2O [extracellular space] ⇌ H2O [cytosol]
   Genes: WP_085299965.1 (can also be spontaneous)

14. H2St
   Hydrogen sulfide [extracellular space] ⇌ Hydrogen sulfide [cytosol]
   Genes: none (spontaneous)

15. Potassium reversible transport  via proton symport
   H+ [extracellular space] + Potassium [extracellular space] → H+ [cytosol] + Potassium [cytosol]
   Genes: WP_085297961.1 or WP_085299863.1 or WP_085300259.1

16. Lactose transport via proton symport
   H+ [extracellular space] + Lactose [extracellular space] ⇌ H+ [cytosol] + Lactose [cytosol]

17. Sodium proton antiporter  HNA is 11
   Sodium [cytosol] + H+ [extracellular space] → H+ [cytosol] + Sodium [extracellular space]
   Genes: WP_085296801.1 or WP_085297169.1 or WP_085298234.1

18. Sodium proton antiporter (H:NA is 1.5)
   2 Sodium [cytosol] + 3 H+ [extracellular space] → 3 H+ [cytosol] + 2 Sodium [extracellular space]
   Genes: WP_085296767.1

19. Ammonia reversible transport
   Ammonium [extracellular space] ⇌ Ammonium [cytosol]
   Genes: WP_085298380.1 (can also be spontaneous)

20. O2 transport  diffusion
   O2 [extracellular space] ⇌ O2 [cytosol]
   Genes: none (spontaneous)

21. Phosphate reversible transport via symport
   H+ [extracellular space] + Phosphate [extracellular space] ⇌ H+ [cytosol] + Phosphate [cytosol]
   Genes: WP_085296765.1 or WP_085299068.1

22. L proline reversible transport via proton symport
   H+ [extracellular space] + L-Proline [extracellular space] ⇌ H+ [cytosol] + L-Proline [cytosol]
   Genes: WP_085298044.1

23. Na+/Proline-L symporter
   Sodium [extracellular space] + L-Proline [extracellular space] → Sodium [cytosol] + L-Proline [cytosol]
   Genes: WP_085298044.1

24. Spermidine transport out via proton antiport
   Spermidine [cytosol] + H+ [extracellular space] → H+ [cytosol] + Spermidine [extracellular space]
   Genes: WP_085298522.1

25. Uracil transport via facilated diffusion
   Uracil [extracellular space] ⇌ Uracil [cytosol]
   Genes: WP_085299205.1

26. Urea transport via facilitate diffusion
   Urea [extracellular space] ⇌ Urea [cytosol]

27. Uridine transport in via proton symport
   H+ [extracellular space] + Uridine [extracellular space] → H+ [cytosol] + Uridine [cytosol]
   Genes: WP_085297251.1

Subsystem: Transport, extracellular